Protein translocation > chloroplast > inner envelope TIC translocation system > TIC-20 complex > component Tic56
Avicennia marina, MapMan bin assignment (PLAZA 5.0)

Identifier: 23.1.3.1.4
Parent bin: Protein translocation > chloroplast > inner envelope TIC translocation system > TIC-20 complex

Genes assigned to this bin (1):
- MSTRG.10202
